Glutathione metabolism - Hankyongella ginsenosidimutans
KEGG pathway hgn00480
Organism: Hankyongella ginsenosidimutans (Prokaryotes > Bacteria > Alphaproteobacteria > Hankyongella)
Genes are placed on KEGG's reference pathway by orthology. The organism may not use every step.
Only part of this genome's gene assignments is listed here.
Class: Metabolism > Metabolism of other amino acids

Reactions:
* Glutathione => Cys-Gly + L-Glutamate. Glutathione + H2O <=> Cys-Gly + L-Glutamate (R00494, EC 3.4.19.13). Catalysed by gamma-glutamyltranspeptidase / glutathione hydrolase: ggt (E6W36_06160).
* Glutathione + L-Amino acid => (5-L-Glutamyl)-L-amino acid + Cys-Gly. Glutathione + L-Amino acid <=> Cys-Gly + (5-L-Glutamyl)-L-amino acid (R01262, EC 2.3.2.2). Catalysed by gamma-glutamyltranspeptidase / glutathione hydrolase: ggt.
* R-S-Glutathione => R-S-Cysteinylglycine + L-Glutamate. R-S-Glutathione + H2O <=> R-S-Cysteinylglycine + L-Glutamate (R03916, EC 2.3.2.2). Catalysed by gamma-glutamyltranspeptidase / glutathione hydrolase: ggt.
